A KEGG organism pathway
Organism: Mycobacterium avium 104 (Prokaryotes > Bacteria > Actinomycetota > Mycobacterium)
Genes are placed on KEGG's reference pathway by orthology. The organism may not use every step.

Interactions and regulation (reference wiring, genes placed by orthology):
  Key: -> activation, -| inhibition, => induced expression, =| repressed expression, --- binding, -+- dissociation, ..> indirect effect, -/- lost interaction, ... state change.
  MAV_1529 [MMAB] -> Cob(II)alamin (binding/association)
  Cobamide coenzyme -> mutA/MAV_3277 [MUT]
  Cobamide coenzyme --- MAV_0871 [MMAA]/MAV_3276 [MMAA]
  MAV_0871 [MMAA]/MAV_3276 [MMAA] --- mutA/MAV_3277 [MUT]

Genes:
  MAV_1529: ATP:cob(I)alamin adenosyltransferase [K00798; EC 2.5.1.17]
  MAV_0871: LAO/AO transport system ATPase [K07588; EC 3.6.5.-]
  MAV_3276: LAO/AO transport system ATPase [K07588; EC 3.6.5.-]
  MAV_3277: methylmalonyl-CoA mutase large subunit [K01847; EC 5.4.99.2]
  mutA (MAV_3278): methylmalonyl-CoA mutase, small subunit [K01847; EC 5.4.99.2]
  metH (MAV_2379): methionine synthase [K00548; EC 2.1.1.13]

Name of this pathway: Cobalamin transport and metabolism - Mycobacterium avium 104
KEGG pathway mav04980
Class: Organismal Systems > Digestive system
